Protein modification > glycosylation > C-linked glycosylation
Oropetium thomaeum, MapMan bin assignment (PLAZA 5.0)

Identifier: 18.1.3
Parent bin: Protein modification > glycosylation
Child terms with annotated genes: Protein modification > glycosylation > C-linked glycosylation > C-glucosyltransferase (CGT) (5)

Protein modification > glycosylation > C-linked glycosylation > C-glucosyltransferase (CGT) (5):
Ot_Chr2_g16114, Ot_Chr2_g16117, Ot_Chr2_gn32426, Ot_Chr2_gn33318, Ot_Chr2_gn33319
